Plant polysaccharide degradation in Subdoligranulum variabile DSM 15176
Subsystem of AGORA2 Subdoligranulum variabile DSM 15176, a genome-scale metabolic model of Subdoligranulum variabile DSM 15176, version 2.01. It holds 6 reactions and 13 genes.

- Arabinotriose + 2 H2O -> 3 L-arabinose in the extracellular space. arabinotriose arabinosidase (EC 3.2.1.55), encoded by 411471.5.peg.1333 or 411471.5.peg.5282. MetaNetX MNXR80461.
- H2O + Stachyose <-> D-Galactose + Raffinose in the cytosol. a-galactosidase (stachyose) (EC 3.2.1.22), encoded by 411471.5.peg.1392 or 411471.5.peg.4445 or 411471.5.peg.5086 or 411471.5.peg.962. MetaNetX MNXR35877.
- H2O + Raffinose -> D-Galactose + Sucrose in the cytosol. Raffinose galactohydrolase (EC 3.2.1.22), encoded by 411471.5.peg.1392 or 411471.5.peg.4445 or 411471.5.peg.5086 or 411471.5.peg.962. MetaNetX MNXR32322.
- H2O + Sucrose -> D-Fructose + D-glucose in the cytosol. sucrose hydrolyzing enzyme (EC 3.2.1.26), no gene assigned. MetaNetX MNXR93687.
- H2O + Raffinose -> D-Fructose + Melibiose in the cytosol. raffinose hydrolyzing enzyme (EC 3.2.1.26), encoded by 411471.5.peg.1394 or 411471.5.peg.179 or 411471.5.peg.2114 or 411471.5.peg.4447 or 411471.5.peg.5320 or 411471.5.peg.5325 or 411471.5.peg.5595. MetaNetX MNXR84097.
- H2O + Melibiose -> D-Galactose + D-glucose in the cytosol. a-galactosidase (melibiose) (EC 3.2.1.22), encoded by 411471.5.peg.1392 or 411471.5.peg.4445 or 411471.5.peg.5086 or 411471.5.peg.962. MetaNetX MNXR93706.